3-deoxy-D-manno-octulosonate biosynthesis in Psychroserpens burtonensis

Class: Carbohydrate biosynthesis. Proteins placed by automatic annotation (unreviewed entries).

Sub-pathway: 3-deoxy-D-manno-octulosonate from D-ribulose 5-phosphate
Step 2 of 3: 3-deoxy-8-phosphooctulonate synthase (EC 2.5.1.55). Genes: ES692_15925 (A0A5C7B6H5)
  D-arabinose 5-phosphate + phosphoenolpyruvate + H2O = 3-deoxy-alpha-D-manno-2-octulosonate-8-phosphate + phosphate [RHEA:14053]
